Organism: Populus alba x Populus glandulosa

Receptors in cell-cell communication lists:
Pag.B06G000524.1.v3.1: listed by PlantPhoneDB; from orthologs
Pag.B06G000524.2.v3.1: listed by PlantPhoneDB; from orthologs

Ligand: Pag.A01G005128.3.v3.1